A KEGG organism pathway
Organism: Clostridium drakei (Prokaryotes > Bacteria > Clostridia > Clostridium)
Genes are placed on KEGG's reference pathway by orthology. The organism may not use every step.

Reaction sequence 1
1) Carbamoyl phosphate + L-Ornithine => L-Citrulline. Carbamoyl phosphate + L-Ornithine <=> Orthophosphate + L-Citrulline (R01398, EC 2.1.3.3). Catalysed by ornithine carbamoyltransferase: B9W14_04615, B9W14_04635, B9W14_25015.
2) L-Citrulline + L-Aspartate => N-(L-Arginino)succinate. ATP + L-Citrulline + L-Aspartate <=> AMP + Diphosphate + N-(L-Arginino)succinate (R01954, EC 6.3.4.5). Catalysed by argininosuccinate synthase: B9W14_01325.
3) N-(L-Arginino)succinate => L-Arginine + Fumarate. N-(L-Arginino)succinate <=> Fumarate + L-Arginine (R01086, EC 4.3.2.1). Catalysed by argininosuccinate lyase: B9W14_01330.

Reaction sequence 2 (genes listed for only part of it)
1) L-Glutamate => N-Acetyl-L-glutamate. Reaction R00259. No gene is listed for this step.
2) N-Acetyl-L-glutamate => N-Acetyl-L-glutamate 5-phosphate. ATP + N-Acetyl-L-glutamate <=> ADP + N-Acetyl-L-glutamate 5-phosphate (R02649, EC 2.7.2.8). Catalysed by acetylglutamate kinase: B9W14_04790.
3) N-Acetyl-L-glutamate 5-phosphate => N-Acetyl-L-glutamate 5-semialdehyde. N-Acetyl-L-glutamate 5-semialdehyde + Orthophosphate + NADP+ <=> N-Acetyl-L-glutamate 5-phosphate + NADPH + H+ (R03443, EC 1.2.1.38). Catalysed by N-acetyl-gamma-glutamyl-phosphate reductase: B9W14_04785.
4) N-Acetyl-L-glutamate 5-semialdehyde => N-Acetylornithine. N-Acetylornithine + 2-Oxoglutarate <=> N-Acetyl-L-glutamate 5-semialdehyde + L-Glutamate (R02283, EC 2.6.1.11). Catalysed by acetylornithine/N-succinyldiaminopimelate aminotransferase: B9W14_04795, B9W14_10130.
5) N-Acetylornithine + Carbamoyl phosphate => N-Acetyl-L-citrulline. Reaction R07245. No gene is listed for this step.
6) N-Acetyl-L-citrulline => L-Citrulline. Reaction R09107. No gene is listed for this step.
7) L-Citrulline + L-Aspartate => N-(L-Arginino)succinate. Reaction R01954 (B9W14_01325), as in step 2 of reaction sequence 1.
8) N-(L-Arginino)succinate => L-Arginine + Fumarate. Reaction R01086 (B9W14_01330), as in step 3 of reaction sequence 1.

Reaction sequence 3 (genes listed for only part of it)
1) Ammonia => L-Glutamine. ATP + L-Glutamate + Ammonia <=> ADP + Orthophosphate + L-Glutamine (R00253, EC 6.3.1.2). Catalysed by glutamine synthetase: B9W14_14360, B9W14_10365, B9W14_24120.
2) L-Glutamine => Carbamoyl phosphate. 2 ATP + L-Glutamine + HCO3- + H2O <=> 2 ADP + Orthophosphate + L-Glutamate + Carbamoyl phosphate (R00575, EC 6.3.5.5). Catalysed by carbamoyl-phosphate synthase large subunit: B9W14_21710, B9W14_14265; carbamoyl-phosphate synthase small subunit: B9W14_21715, B9W14_14270.
3) Carbamoyl phosphate => L-Citrulline. Reaction R01398 (B9W14_04615, B9W14_04635, B9W14_25015), as in step 1 of reaction sequence 1.
4) L-Citrulline => N-(L-Arginino)succinate. Reaction R01954 (B9W14_01325), as in step 2 of reaction sequence 1.
5) N-(L-Arginino)succinate => L-Arginine. Reaction R01086 (B9W14_01330), as in step 3 of reaction sequence 1.
6) L-Arginine => CO2 + Ammonia. Reaction R13308. No gene is listed for this step.

Further reactions
  L-Arginine => L-Ornithine + Urea. L-Arginine + H2O <=> L-Ornithine + Urea (R00551, EC 3.5.3.1). Catalysed by arginase: B9W14_11810.
  Ammonia <=> Carbamoyl phosphate. ATP + Ammonia + HCO3- <=> ADP + Carbamoyl phosphate + H2O (R00150, EC 2.7.2.2). Catalysed by carbamate kinase: B9W14_19725, B9W14_04640, B9W14_17335.
  L-Glutamate <=> Ammonia. L-Glutamate + NADP+ + H2O <=> 2-Oxoglutarate + Ammonia + NADPH + H+ (R00248, EC 1.4.1.4). Catalysed by glutamate dehydrogenase (NADP+): B9W14_12045.
  L-Arginine <=> L-Citrulline. L-Arginine + H2O <=> L-Citrulline + Ammonia (R00552, EC 3.5.3.6). Catalysed by arginine deiminase: B9W14_04610.
  L-Glutamine => Ammonia. L-Glutamine + H2O <=> L-Glutamate + Ammonia (R00256, EC 6.3.5.5). Catalysed by carbamoyl-phosphate synthase large subunit: B9W14_21710, B9W14_14265; carbamoyl-phosphate synthase small subunit: B9W14_21715, B9W14_14270.
  2-Oxoglutarate => L-Glutamate. L-Aspartate + 2-Oxoglutarate <=> Oxaloacetate + L-Glutamate (R00355, EC 2.6.1.1). Catalysed by aspartate aminotransferase: B9W14_09070, B9W14_09350, B9W14_05755; aspartate aminotransferase: B9W14_19140.

This pathway is Arginine biosynthesis - Clostridium drakei.
KEGG pathway cdrk00220
Class: Metabolism > Amino acid metabolism

Modules complete in this genome
  Arginine biosynthesis, ornithine => arginine (M00844)
